# Exopolysaccharide biosynthesis - Cylindrospermopsis curvispora
KEGG pathway ccur00543
Organism: Cylindrospermopsis curvispora (Prokaryotes > Bacteria > Cyanobacteriota > Raphidiopsis)
Projected from a reference pathway through KEGG orthologs, so not all of it need apply to this organism.
Only part of this genome's gene assignments is listed here.
Class: Metabolism > Glycan biosynthesis and metabolism

Extracellular polysaccharides or exopolysaccharides (EPS) are diverse macromolecules synthesized by microorganisms and secreted into the surrounding environment. Major parts of biofilms for bacterial communities are formed by exopolysaccharides, such as colonic acid, alginate, Psl polysaccharide, poly-N-acetyl-glucosamine and vibrio polysaccharide. Other examples of EPSs include amylovoran and stewartan in plant-pathogenic bacteria, as well as industrially used xanthan.

## Genes
- cysE (IAR63_04495): serine O-acetyltransferase [K00640; EC 2.3.1.30]
- IAR63_04895: undecaprenyl/decaprenyl-phosphate alpha-N-acetylglucosaminyl 1-phosphate transferase [K02851; EC 2.7.8.33, 2.7.8.35]
